Pathway: Folate biosynthesis - Halorubrum salinarum
KEGG pathway hsai00790
Organism: Halorubrum salinarum (Prokaryotes > Archaea > Methanobacteriota > Halorubrum)
Derived from the reference map by orthology, which does not show that the pathway is active here.
Class: Metabolism > Metabolism of cofactors and vitamins

## Molybdenum cofactor biosynthesis, GTP => molybdenum cofactor (module M00880, complete in this genome)
1) GTP => (8S)-3',8-Cyclo-7,8-dihydroguanosine 5'-triphosphate. GTP + S-Adenosyl-L-methionine + Reduced acceptor <=> (8S)-3',8-Cyclo-7,8-dihydroguanosine 5'-triphosphate + 5'-Deoxyadenosine + L-Methionine + Acceptor (R09394, EC 4.1.99.22). Catalysed by GTP 3',8-cyclase: moaA (HPS36_12085).
2) (8S)-3',8-Cyclo-7,8-dihydroguanosine 5'-triphosphate => Precursor Z. (8S)-3',8-Cyclo-7,8-dihydroguanosine 5'-triphosphate + H2O <=> Precursor Z + Diphosphate (R11372, EC 4.6.1.17). Catalysed by cyclic pyranopterin monophosphate synthase: moaC (HPS36_14060).
3) Precursor Z => Molybdopterin. Precursor Z + 2 Thiocarboxy-[sulfur-carrier protein] <=> Molybdopterin + 2 Sulfur-carrier protein (R09395, EC 2.8.1.12). Catalysed by molybdopterin synthase catalytic subunit: HPS36_08545.
4) Molybdopterin => Adenylated molybdopterin. ATP + Molybdopterin <=> Diphosphate + Adenylated molybdopterin (R09726, EC 2.7.7.75). Catalysed by molybdopterin adenylyltransferase: HPS36_00585.
5) Adenylated molybdopterin => Molybdoenzyme molybdenum cofactor. Adenylated molybdopterin + Molybdate <=> Molybdoenzyme molybdenum cofactor + AMP + H2O (R09735, EC 2.10.1.1). Catalysed by molybdopterin molybdotransferase: HPS36_00420, HPS36_00425.

## Further reactions
- 7,8-Dihydroneopterin => 6-(Hydroxymethyl)-7,8-dihydropterin. 7,8-Dihydroneopterin <=> Glycolaldehyde + 6-(Hydroxymethyl)-7,8-dihydropterin (R03504, EC 4.1.2.25). Catalysed by dihydroneopterin aldolase: HPS36_06425.
- 6-(Hydroxymethyl)-7,8-dihydropterin => 6-Hydroxymethyl-7,8-dihydropterin diphosphate. ATP + 6-(Hydroxymethyl)-7,8-dihydropterin <=> AMP + 6-Hydroxymethyl-7,8-dihydropterin diphosphate (R03503, EC 2.7.6.3). Catalysed by 2-amino-4-hydroxy-6-hydroxymethyldihydropteridine diphosphokinase: HPS36_13320.
- 6-(Hydroxymethyl)-7,8-dihydropterin => Dihydropteroate. 6-(Hydroxymethyl)-7,8-dihydropterin + 4-Aminobenzoate <=> Dihydropteroate + H2O (R03066, EC 2.5.1.15). Catalysed by dihydropteroate synthase: folP (HPS36_13315); dihydrofolate synthase / dihydropteroate synthase: folP (HPS36_05295).
- 6-Hydroxymethyl-7,8-dihydropterin diphosphate => Dihydropteroate. 6-Hydroxymethyl-7,8-dihydropterin diphosphate + 4-Aminobenzoate <=> Diphosphate + Dihydropteroate (R03067, EC 2.5.1.15). Catalysed by dihydropteroate synthase: folP; dihydrofolate synthase / dihydropteroate synthase: folP.
- Dihydropteroate => Dihydrofolate. ATP + Dihydropteroate + L-Glutamate <=> ADP + Orthophosphate + Dihydrofolate (R02237, EC 6.3.2.12). Catalysed by dihydrofolate synthase / dihydropteroate synthase: folP.
- Dihydrofolate <=> Tetrahydrofolate. Tetrahydrofolate + NAD+ <=> Dihydrofolate + NADH + H+ (R00936, EC 1.5.1.3). Catalysed by dihydrofolate reductase: HPS36_04915, HPS36_10700.
- Dihydrofolate <=> Tetrahydrofolate. Tetrahydrofolate + NADP+ <=> Dihydrofolate + NADPH + H+ (R00939, EC 1.5.1.3). Catalysed by dihydrofolate reductase: HPS36_04915, HPS36_10700.
- 7,8-Dihydroneopterin 3'-triphosphate => 6-Carboxy-5,6,7,8-tetrahydropterin. 7,8-Dihydroneopterin 3'-triphosphate + H2O <=> 6-Carboxy-5,6,7,8-tetrahydropterin + Acetaldehyde + Triphosphate (R09959, EC 4.1.2.50). Catalysed by 6-pyruvoyltetrahydropterin/6-carboxytetrahydropterin synthase: HPS36_14140.
- 7,8-Dihydroneopterin 3'-triphosphate => 6-Pyruvoyltetrahydropterin. 7,8-Dihydroneopterin 3'-triphosphate <=> 6-Pyruvoyltetrahydropterin + Triphosphate (R04286, EC 4.2.3.12). Catalysed by 6-pyruvoyltetrahydropterin/6-carboxytetrahydropterin synthase: HPS36_14140.
- GTP => 7,8-Dihydroneopterin 2',3'-cyclic phosphate. GTP + H2O <=> 7,8-Dihydroneopterin 2',3'-cyclic phosphate + Formate + Diphosphate (R10348, EC 3.5.4.39). Catalysed by GTP cyclohydrolase IV: HPS36_09100.
- Dihydrofolate <=> Folate. Dihydrofolate + NAD+ <=> Folate + NADH + H+ (R02235, EC 1.5.1.3). Catalysed by dihydrofolate reductase: HPS36_04915, HPS36_10700.
- Folate => Tetrahydrofolate. Tetrahydrofolate + 2 NAD+ <=> Folate + 2 NADH + 2 H+ (R00937, EC 1.5.1.3). Catalysed by dihydrofolate reductase: HPS36_04915, HPS36_10700.
- Folate => Tetrahydrofolate. Tetrahydrofolate + 2 NADP+ <=> Folate + 2 NADPH + 2 H+ (R00940, EC 1.5.1.3). Catalysed by dihydrofolate reductase: HPS36_04915, HPS36_10700.
- Dihydrofolate <=> Folate. Dihydrofolate + NADP+ <=> Folate + NADPH + H+ (R02236, EC 1.5.1.3). Catalysed by dihydrofolate reductase: HPS36_04915, HPS36_10700.
- 4a-Hydroxytetrahydrobiopterin => Dihydrobiopterin. 4a-Hydroxytetrahydrobiopterin <=> Dihydrobiopterin + H2O (R04734, EC 4.2.1.96). Catalysed by 4a-hydroxytetrahydrobiopterin dehydratase: HPS36_00475.
- 7,8-Dihydrobiopterin => Tetrahydrobiopterin. Tetrahydrobiopterin + NADP+ <=> 7,8-Dihydrobiopterin + NADPH + H+ (R11765, EC 1.5.1.3). Catalysed by dihydrofolate reductase: HPS36_04915, HPS36_10700.
- Molybdoenzyme molybdenum cofactor => Guanylyl molybdenum cofactor. Molybdoenzyme molybdenum cofactor + GTP <=> Guanylyl molybdenum cofactor + Diphosphate (R11581, EC 2.7.7.77). Catalysed by molybdenum cofactor guanylyltransferase: HPS36_09750.
- 5-Phospho-alpha-D-ribose 1-diphosphate + 4-Hydroxybenzoate => 4-(beta-D-Ribofuranosyl)phenol 5'-phosphate. 5-Phospho-alpha-D-ribose 1-diphosphate + 4-Hydroxybenzoate <=> 4-(beta-D-Ribofuranosyl)phenol 5'-phosphate + CO2 + Diphosphate (R11102, EC 2.4.2.54). Catalysed by beta-ribofuranosylaminobenzene 5'-phosphate synthase: HPS36_09855.

## Modules complete in this genome
- Molybdenum cofactor biosynthesis, GTP => molybdenum cofactor (M00880)
